Coenzyme metabolism > phylloquinone biosynthesis > 1,4-dihydroxy-2-naphthoyl-CoA thioesterase (MenH/DHNAT)
Aegilops tauschii, MapMan bin assignment (PLAZA 5.0)

Identifier: 7.14.6
Parent bin: Coenzyme metabolism > phylloquinone biosynthesis

Genes assigned to this bin (3):
- AET2Gv20751600
- AET1Gv20203100
- AET4Gv20055700
